Organism: Lotus japonicus
Source: MapMan bin assignment (PLAZA 5.0)

Genes assigned to this bin (1):
- Lj6g0006526

MapMan bin: Protein biosynthesis > translation initiation > Pre-Initiation Complex (PIC) module > eIF2 Met-tRNA binding factor activity > eIF2-alpha kinase regulator (GCN20)
Identifier: 17.4.1.2.7
Parent bin: Protein biosynthesis > translation initiation > Pre-Initiation Complex (PIC) module > eIF2 Met-tRNA binding factor activity
